# Protein modification > phosphorylation > TKL protein kinase superfamily > protein kinase (LRR-XIV)

Organism: Daucus carota
Source: MapMan bin assignment (PLAZA 5.0)

Genes assigned to this bin (4):
- DCAR_001579
- DCAR_020975
- DCAR_022976
- DCAR_028985

Identifier: 18.4.1.14
Parent bin: Protein modification > phosphorylation > TKL protein kinase superfamily
